Viral life cycle - HIV-1 - Kosakonia calanthes
KEGG pathway kca03250
Organism: Kosakonia calanthes (Prokaryotes > Bacteria > Enterobacteria > Kosakonia)
Genes are placed on KEGG's reference pathway by orthology. The organism may not use every step.
Only part of this genome's gene assignments is listed here.
Class: Genetic Information Processing > Information processing in viruses

## Genes
  ppiA (AAEY27_01895): peptidyl-prolyl cis-trans isomerase A (cyclophilin A) [K03767; EC 5.2.1.8]
